Organism: Bipolaris zeicola 26-R-13. Proteins placed by automatic annotation (unreviewed entries).

Sub-pathway: L-homoserine from L-aspartate
Step 2 of 3: aspartate-semialdehyde dehydrogenase (EC 1.2.1.11). Genes: COCCADRAFT_21846 (W6YM31)
  L-aspartate 4-semialdehyde + phosphate + NADP(+) = 4-phospho-L-aspartate + NADPH + H(+) [RHEA:24284]
Step 3 of 3: homoserine dehydrogenase (EC 1.1.1.3). Genes: COCCADRAFT_1882 (W6Z089)
  L-homoserine + NADP(+) = L-aspartate 4-semialdehyde + NADPH + H(+) [RHEA:15761]

Not placed at a step:
Other members. Genes: COCCADRAFT_3006 (W6YDV5)

Pathway: L-methionine biosynthesis via de novo pathway (amino-acid biosynthesis) in Bipolaris zeicola 26-R-13.
